Rai14
Organism: Rattus norvegicus (translated from human by orthology)
Evidence: text mining, prediction, high-throughput screens or automatic expansion of pathway diagrams; not curated as such by hand
Identifier: Q5U312
Protein name: Ankycorbin

Text-mined or predicted regulation:
Transcription factors without a cited paper, each regulates transcription of Rai14: A0A8I5ZMQ8, A6HC66, Egr1, Esr1, Foxa1, Gata2, Gata3, Hnf4a, Mitf, Tfap2c [PAZAR, DoRothEA confidence D]; A0A8I5ZMT2, A0A8I5ZW83, A6ILF7, A6KC47, Cebpb, Foxo1, Hmbox1, Nfe2l2, Nfic, Nr3c1, Otx2, Rela, Runx2, Thap1 [ReMap, DoRothEA confidence D]; Ep300, Max, Rad21, Sp1 [ENCODE-distal]; Ets1 [ARACNe-GTEx, PAZAR, ReMap, DoRothEA confidence B]; Fos [HOCOMOCO, PAZAR, DoRothEA confidence C]; Rxra [ARACNe-GTEx, ReMap, DoRothEA confidence C]; Tead4 [JASPAR, ReMap, DoRothEA confidence C]